Pentose and glucuronate interconversion in Allobogoriella caseilytica

Class: Carbohydrate metabolism. Proteins placed by automatic annotation (unreviewed entries).

Member: glucuronate isomerase (EC 5.3.1.12). Genes: EDD31_1478 (A0A3N2BD07)
  D-glucuronate = D-fructuronate [RHEA:13049]
Member: mannonate dehydratase (EC 4.2.1.8). Genes: EDD31_2904 (A0A3N2BGY8)
  D-mannonate = 2-dehydro-3-deoxy-D-gluconate + H2O [RHEA:20097]
